# Multi-process regulation > Rop-GTPase regulatory system > ROP GTPase effector activities > GTPase effector (RIC)

Organism: Glycine max
Source: MapMan bin assignment (PLAZA 5.0)

Genes assigned to this bin (15):
LOC100527236, LOC100790434, LOC100808922, LOC100776318, LOC100787187, LOC100785763, LOC100790253, LOC100812141, LOC102666244, LOC102660305, LOC102666076, Glyma.10G038900, LOC100788423, LOC100306617, LOC100780107

Identifier: 27.4.5.2
Parent bin: Multi-process regulation > Rop-GTPase regulatory system > ROP GTPase effector activities
